Organism: Nocardia mexicana. Proteins placed by automatic annotation (unreviewed entries).

Sub-pathway: FAD from FMN
Step 1 of 1: FAD synthase (EC 2.7.7.2); riboflavin kinase (EC 2.7.1.26). Genes: DFR68_12370 (A0A370GIA2)
  FMN + ATP + H(+) = FAD + diphosphate [RHEA:17237]
  riboflavin + ATP = FMN + ADP + H(+) [RHEA:14357]

Pathway: FAD biosynthesis (cofactor biosynthesis) in Nocardia mexicana.
